DUMP biosynthesis in Streptomyces marianii

Class: Pyrimidine metabolism. Proteins placed by automatic annotation (unreviewed entries).

Sub-pathway: dUMP from dCTP
Step 1 of 1: dCTP deaminase (dUMP-forming) (EC 3.5.4.30). Genes: dcd (FEF34_17615, A0A5R9E4A5)
  dCTP + 2 H2O = dUMP + NH4(+) + diphosphate [RHEA:19205]

Sub-pathway: dUMP from dCTP (dUTP route)
Step 2 of 2: dUTP diphosphatase (EC 3.6.1.23). Genes: dut (FEF34_08940, A0A5R9E2R9)
  dUTP + H2O = dUMP + diphosphate + H(+) [RHEA:10248]
